IAA biosynthesis VI (via indole-3-acetamide)

Organism: Coffea canephora
Source: Plant Reactome R-CCN-1119388; GO: obsolete indoleacetic acid biosynthetic process via tryptophan (GO:0009848)

Inferred computationally, by protein orthology, from the curated rice pathway; names of forms and residue numbers follow that pathway's proteins.

Parent pathway: Hormone signaling, transport, and metabolism

Steps:

Reaction 1: indole acetamide hydrolase/amidase
indole-3-acetamide + H2O → IAA + NH3
Compartment: cytosol
Enzyme or catalyst: GSCOC_T00013443001, amidase activity (EC 3.5.1.4)
Where:
  IAA = indole-3-acetic acid

Participating genes (1): GSCOC_T00013443001